A KEGG organism pathway
Organism: Luteitalea sp. TBR-22 (Prokaryotes > Bacteria > Acidobacteriota > Luteitalea)
Genes are placed on KEGG's reference pathway by orthology. The organism may not use every step.

## Reactions
* L-Methionine => S-Adenosyl-L-methionine. Orthophosphate + Diphosphate + S-Adenosyl-L-methionine <=> ATP + L-Methionine + H2O (R00177, EC 2.5.1.6). Catalysed by S-adenosylmethionine synthetase: metK_1 (TBR22_A12570), metK_2 (TBR22_A35140).
* cis-beta-D-Glucosyl-2-hydroxycinnamate => cis-2-Hydroxycinnamate. cis-beta-D-Glucosyl-2-hydroxycinnamate + H2O <=> cis-2-Hydroxycinnamate + D-Glucose (R04998, EC 3.2.1.21). Catalysed by beta-glucosidase: TBR22_A10370, TBR22_A10630, celD (TBR22_A11100); beta-glucosidase: bgl (TBR22_A03750).

Name of this pathway: Biosynthesis of various plant secondary metabolites - Luteitalea sp. TBR-22
KEGG pathway lub00999
Class: Metabolism > Biosynthesis of other secondary metabolites
